# Chlorocyclohexane and chlorobenzene degradation - Rhizobium tumorigenes
KEGG pathway rtu00361
Organism: Rhizobium tumorigenes (Prokaryotes > Bacteria > Alphaproteobacteria > Rhizobium)
Projected from a reference pathway through KEGG orthologs, so not all of it need apply to this organism.
Class: Metabolism > Xenobiotics biodegradation and metabolism

## Reactions
- 2-Chloromaleylacetate => 2-Maleylacetate. 2-Chloromaleylacetate + NADH <=> 2-Maleylacetate + NAD+ + Cl- (R05355, EC 1.3.1.32). Catalysed by maleylacetate reductase: PR017_27950.
- Benzene-1,2,4-triol => 2-Maleylacetate. Benzene-1,2,4-triol + Oxygen <=> 2-Maleylacetate (R03891, EC 1.13.11.37). Catalysed by hydroxyquinol 1,2-dioxygenase: PR017_27945.
- 2,5-Dichloro-carboxymethylenebut-2-en-4-olide => 2,5-Dichloro-4-oxohex-2-enedioate. 2,5-Dichloro-carboxymethylenebut-2-en-4-olide + H2O <=> 2,5-Dichloro-4-oxohex-2-enedioate (R06835, EC 3.1.1.45). Catalysed by carboxymethylenebutenolidase: PR017_26840.
- 2,5-Dichloro-4-oxohex-2-enedioate => 2-Chloro-3-oxoadipate. 2,5-Dichloro-4-oxohex-2-enedioate + 2 NADH + 2 H+ <=> 2-Chloro-3-oxoadipate + Hydrochloric acid + 2 NAD+ (R06848, EC 1.3.1.32). Catalysed by maleylacetate reductase: PR017_27950.
- Chloroacetic acid => Glycolate. Chloroacetic acid + H2O <=> Glycolate + Hydrochloric acid (R05287, EC 3.8.1.2). Catalysed by 2-haloacid dehalogenase: PR017_28195.
- cis-2-Chloro-4-carboxymethylenebut-2-en-1,4-olide => 2-Chloromaleylacetate. cis-2-Chloro-4-carboxymethylenebut-2-en-1,4-olide + H2O <=> 2-Chloromaleylacetate (R05511, EC 3.1.1.45). Catalysed by carboxymethylenebutenolidase: PR017_26840.
- trans-4-Carboxymethylenebut-2-en-4-olide => 2-Maleylacetate. trans-4-Carboxymethylenebut-2-en-4-olide + H2O <=> 2-Maleylacetate (R06838, EC 3.1.1.45). Catalysed by carboxymethylenebutenolidase: PR017_26840.
- cis-4-Carboxymethylenebut-2-en-4-olide => 2-Maleylacetate. cis-4-Carboxymethylenebut-2-en-4-olide + H2O <=> 2-Maleylacetate (R03893, EC 3.1.1.45). Catalysed by carboxymethylenebutenolidase: PR017_26840.
- Protoanemonin => cis-Acetylacrylate. Protoanemonin + H2O <=> cis-Acetylacrylate (R05510, EC 3.1.1.45). Catalysed by carboxymethylenebutenolidase: PR017_26840.
- 4-Chlorocatechol => 5-Chloro-2-hydroxymuconic semialdehyde. 4-Chlorocatechol + Oxygen <=> 5-Chloro-2-hydroxymuconic semialdehyde (R05406, EC 1.13.11.2). Catalysed by catechol 2,3-dioxygenase: PR017_03360.
- 2,3,5-Trichlorodienelactone => 2,3,5-Trichloromaleylacetate. 2,3,5-Trichlorodienelactone + H2O <=> 2,3,5-Trichloromaleylacetate (R09136, EC 3.1.1.45). Catalysed by carboxymethylenebutenolidase: PR017_26840.
- 2,3,5-Trichloromaleylacetate => 2,4-Dichloro-3-oxoadipate. 2,3,5-Trichloromaleylacetate + 2 NADH + 2 H+ <=> 2,4-Dichloro-3-oxoadipate + 2 NAD+ + Hydrochloric acid (R09137, EC 1.3.1.32). Catalysed by maleylacetate reductase: PR017_27950.
- 2,3,5-Trichloromaleylacetate => 2,4-Dichloro-3-oxoadipate. 2,3,5-Trichloromaleylacetate + 2 NADPH + 2 H+ <=> 2,4-Dichloro-3-oxoadipate + 2 NADP+ + Hydrochloric acid (R09138, EC 1.3.1.32). Catalysed by maleylacetate reductase: PR017_27950.

## Other genes on the map
- PR017_02580: HAD family phosphatase
